# Chlorocyclohexane and chlorobenzene degradation - Corynebacterium suedekumii
KEGG pathway csue00361
Organism: Corynebacterium suedekumii (Prokaryotes > Bacteria > Actinomycetota > Corynebacterium)
Projected from a reference pathway through KEGG orthologs, so not all of it need apply to this organism.
Only part of this genome's gene assignments is listed here.
Class: Metabolism > Xenobiotics biodegradation and metabolism

Reactions:
- 2-Chloromaleylacetate => 2-Maleylacetate. 2-Chloromaleylacetate + NADH <=> 2-Maleylacetate + NAD+ + Cl- (R05355, EC 1.3.1.32). Catalysed by maleylacetate reductase: QP029_06230, QP029_06375.
- 2,5-Dichloro-4-oxohex-2-enedioate => 2-Chloro-3-oxoadipate. 2,5-Dichloro-4-oxohex-2-enedioate + 2 NADH + 2 H+ <=> 2-Chloro-3-oxoadipate + Hydrochloric acid + 2 NAD+ (R06848, EC 1.3.1.32). Catalysed by maleylacetate reductase: QP029_06230, QP029_06375.
- 4-Chlorocatechol => 3-Chloro-cis,cis-muconate. 4-Chlorocatechol + Oxygen <=> 3-Chloro-cis,cis-muconate (R04258, EC 1.13.11.1). Catalysed by catechol 1,2-dioxygenase: catA (QP029_00455).
- Tetrachlorocatechol => Tetrachloro-cis,cis-muconate. Tetrachlorocatechol + Oxygen <=> Tetrachloro-cis,cis-muconate (R09134, EC 1.13.11.1). Catalysed by catechol 1,2-dioxygenase: catA.
- 2,3,5-Trichloromaleylacetate => 2,4-Dichloro-3-oxoadipate. 2,3,5-Trichloromaleylacetate + 2 NADH + 2 H+ <=> 2,4-Dichloro-3-oxoadipate + 2 NAD+ + Hydrochloric acid (R09137, EC 1.3.1.32). Catalysed by maleylacetate reductase: QP029_06230, QP029_06375.
- 2,3,5-Trichloromaleylacetate => 2,4-Dichloro-3-oxoadipate. 2,3,5-Trichloromaleylacetate + 2 NADPH + 2 H+ <=> 2,4-Dichloro-3-oxoadipate + 2 NADP+ + Hydrochloric acid (R09138, EC 1.3.1.32). Catalysed by maleylacetate reductase: QP029_06230, QP029_06375.
